Organism: Crenobacter intestini. Proteins placed by automatic annotation (unreviewed entries).

Member: preQ1 synthase (EC 1.7.1.13). Genes: queF (E5K04_01235, A0A4T0V5N6)
  7-aminomethyl-7-carbaguanine + 2 NADP(+) = 7-cyano-7-carbaguanine + 2 NADPH + 3 H(+) [RHEA:13409]
Member: tRNA-guanosine(34) preQ1 transglycosylase (EC 2.4.2.29). Genes: tgt (E5K04_10785, A0A4T0URQ3)
  7-aminomethyl-7-carbaguanine + guanosine(34) in tRNA = 7-aminomethyl-7-carbaguanosine(34) in tRNA + guanine [RHEA:24104]
Member: S-adenosylmethionine:tRNA ribosyltransferase-isomerase (EC 2.4.99.17). Genes: queA (E5K04_13870, A0A4T0UKK3)
  7-aminomethyl-7-carbaguanosine(34) in tRNA + S-adenosyl-L-methionine = epoxyqueuosine(34) in tRNA + adenine + L-methionine + 2 H(+) [RHEA:32155]
Member: epoxyqueuosine reductase (EC 1.17.99.6). Genes: queG (E5K04_14330, A0A4T0UL27)
  epoxyqueuosine(34) in tRNA + AH2 = queuosine(34) in tRNA + A + H2O [RHEA:32159]

Pathway: tRNA-queuosine biosynthesis (trna modification) in Crenobacter intestini.
